Peptidoglycan biosynthesis in Micromonospora coxensis

Class: Cell wall biogenesis. Proteins placed by automatic annotation (unreviewed entries).

Member: D-alanine--D-alanine ligase (EC 6.3.2.4). Genes: ddl (GA0070614_3207, A0A1C5IR66), ddl (GA0070614_4567, A0A1C5JG79)
  2 D-alanine + ATP = D-alanyl-D-alanine + ADP + phosphate + H(+) [RHEA:11224]
Member: UDP-N-acetylmuramate dehydrogenase (EC 1.3.1.98). Genes: murB (GA0070614_2697, A0A1C5IES5)
  UDP-N-acetyl-alpha-D-muramate + NADP(+) = UDP-N-acetyl-3-O-(1-carboxyvinyl)-alpha-D-glucosamine + NADPH + H(+) [RHEA:12248]
Member: UDP-N-acetylmuramoyl-L-alanine--D-glutamate ligase (EC 6.3.2.9); UDP-N-acetylmuramoyl-L-alanine--L-glutamate ligase (EC 6.3.2.53). Genes: murD2 (GA0070614_1256, A0A1C5HFN6)
  UDP-N-acetyl-alpha-D-muramoyl-L-alanine + D-glutamate + ATP = UDP-N-acetyl-alpha-D-muramoyl-L-alanyl-D-glutamate + ADP + phosphate + H(+) [RHEA:16429]
  UDP-N-acetyl-alpha-D-muramoyl-L-alanine + L-glutamate + ATP = UDP-N-acetyl-alpha-D-muramoyl-L-alanyl-L-glutamate + ADP + phosphate + H(+) [RHEA:58816]
Member: UDP-N-acetylglucosamine 1-carboxyvinyltransferase (EC 2.5.1.7). Genes: murA (GA0070614_1611, A0A1C5HQW3), murA (GA0070614_2127, A0A1C5I2I9)
  phosphoenolpyruvate + UDP-N-acetyl-alpha-D-glucosamine = UDP-N-acetyl-3-O-(1-carboxyvinyl)-alpha-D-glucosamine + phosphate [RHEA:18681]
Member: UDP-N-acetylmuramate--L-alanine ligase (EC 6.3.2.8). Genes: murC (GA0070614_1486, A0A1C5HLJ4)
  UDP-N-acetyl-alpha-D-muramate + L-alanine + ATP = UDP-N-acetyl-alpha-D-muramoyl-L-alanine + ADP + phosphate + H(+) [RHEA:23372]
Member: UDP-N-acetylmuramoyl-L-alanyl-D-glutamate--2,6-diaminopimelate ligase (EC 6.3.2.13). Genes: murE (GA0070614_1491, A0A1C5HMX1)
  UDP-N-acetyl-alpha-D-muramoyl-L-alanyl-D-glutamate + meso-2,6-diaminopimelate + ATP = UDP-N-acetyl-alpha-D-muramoyl-L-alanyl-gamma-D-glutamyl-meso-2,6-diaminopimelate + ADP + phosphate + H(+) [RHEA:23676]
Member: UDP-N-acetylmuramoyl-tripeptide--D-alanyl-D-alanine ligase (EC 6.3.2.10). Genes: murF (GA0070614_1490, A0A1C5HMW1)
  D-alanyl-D-alanine + UDP-N-acetyl-alpha-D-muramoyl-L-alanyl-gamma-D-glutamyl-meso-2,6-diaminopimelate + ATP = UDP-N-acetyl-alpha-D-muramoyl-L-alanyl-gamma-D-glutamyl-meso-2,6-diaminopimeloyl-D-alanyl-D-alanine + ADP + phosphate + H(+) [RHEA:28374]
Member: phospho-N-acetylmuramoyl-pentapeptide-transferase (EC 2.7.8.13). Genes: mraY (GA0070614_1489, A0A1C5HLW9)
  UDP-N-acetyl-alpha-D-muramoyl-L-alanyl-gamma-D-glutamyl-meso-2,6-diaminopimeloyl-D-alanyl-D-alanine + di-trans,octa-cis-undecaprenyl phosphate = di-trans,octa-cis-undecaprenyl diphospho-N-acetyl-alpha-D-muramoyl-L-alanyl-D-glutamyl-meso-2,6-diaminopimeloyl-D-alanyl-D-alanine + UMP [RHEA:28386]
Member: undecaprenyldiphospho-muramoylpentapeptide beta-N-acetylglucosaminyltransferase (EC 2.4.1.227). Genes: murG (GA0070614_1487, A0A1C5HLL8)
  di-trans,octa-cis-undecaprenyl diphospho-N-acetyl-alpha-D-muramoyl-L-alanyl-D-glutamyl-meso-2,6-diaminopimeloyl-D-alanyl-D-alanine + UDP-N-acetyl-alpha-D-glucosamine = di-trans,octa-cis-undecaprenyl diphospho-[N-acetyl-alpha-D-glucosaminyl-(1->4)]-N-acetyl-alpha-D-muramoyl-L-alanyl-D-glutamyl-meso-2,6-diaminopimeloyl-D-alanyl-D-alanine + UDP + H(+) [RHEA:31227]
Member: lipid II isoglutaminyl synthase (glutamine-hydrolyzing) (EC 6.3.5.13); glutaminase (EC 3.5.1.2). Genes: gatD (GA0070614_1497, A0A1C5HM33)
  beta-D-GlcNAc-(1->4)-Mur2Ac(oyl-L-Ala-gamma-D-Glu-L-Lys-D-Ala-D-Ala)-di-trans,octa-cis-undecaprenyl diphosphate + L-glutamine + ATP + H2O = beta-D-GlcNAc-(1->4)-Mur2Ac(oyl-L-Ala-D-isoglutaminyl-L-Lys-D-Ala-D-Ala)-di-trans,octa-cis-undecaprenyl diphosphate + L-glutamate + ADP + phosphate + H(+) [RHEA:57928]
  L-glutamine + H2O = L-glutamate + NH4(+) [RHEA:15889]
Member: lipid II isoglutaminyl synthase (glutamine-hydrolyzing) (EC 6.3.5.13). Genes: murT (GA0070614_1496, A0A1C5HLS3)
  beta-D-GlcNAc-(1->4)-Mur2Ac(oyl-L-Ala-gamma-D-Glu-L-Lys-D-Ala-D-Ala)-di-trans,octa-cis-undecaprenyl diphosphate + L-glutamine + ATP + H2O = beta-D-GlcNAc-(1->4)-Mur2Ac(oyl-L-Ala-D-isoglutaminyl-L-Lys-D-Ala-D-Ala)-di-trans,octa-cis-undecaprenyl diphosphate + L-glutamate + ADP + phosphate + H(+) [RHEA:57928]
  beta-D-GlcNAc-(1->4)-Mur2Ac(oyl-L-Ala-gamma-D-O-P-Glu-L-Lys-D-Ala-D-Ala)-di-trans,octa-cis-undecaprenyl diphosphate + NH4(+) = beta-D-GlcNAc-(1->4)-Mur2Ac(oyl-L-Ala-D-isoglutaminyl-L-Lys-D-Ala-D-Ala)-di-trans,octa-cis-undecaprenyl diphosphate + phosphate + H(+) [RHEA:57932]
  beta-D-GlcNAc-(1->4)-Mur2Ac(oyl-L-Ala-gamma-D-Glu-L-Lys-D-Ala-D-Ala)-di-trans,octa-cis-undecaprenyl diphosphate + ATP = beta-D-GlcNAc-(1->4)-Mur2Ac(oyl-L-Ala-gamma-D-O-P-Glu-L-Lys-D-Ala-D-Ala)-di-trans,octa-cis-undecaprenyl diphosphate + ADP [RHEA:59488]
Member: UDP-N-acetyl-alpha-D-muramoyl-L-alanyl-L-glutamate epimerase (EC 5.1.1.23). Genes: murL (GA0070614_1257, A0A1C5HFR0)
  UDP-N-acetyl-alpha-D-muramoyl-L-alanyl-L-glutamate + ATP + H2O = UDP-N-acetyl-alpha-D-muramoyl-L-alanyl-D-glutamate + AMP + diphosphate + H(+) [RHEA:58812]
Other members. Genes: GA0070614_0899 (A0A1C5H6R9), GA0070614_1792 (A0A1C5HU96), GA0070614_3722 (A0A1C5J161), GA0070614_4447 (A0A1C5JE08), GA0070614_4446 (A0A1C5JE15)
